Selenocompound metabolism in Microbulbifer aggregans
Subsystem of 1769779.3 (emmamglass/ProbioticsAndWomensHealth), a genome-scale metabolic model of Microbulbifer aggregans. It holds 7 reactions and 22 genes.
The model file names no subsystems; reactions are grouped by the subsystem or pathway that their identifiers have in BiGG, VMH, KEGG or MetaCyc, so a group may be only a fragment of its pathway.
The model names genes by KEGG entries, such as tmo:TMO_0687. These are probably homologs, not this organism's own genes.

reaction | equation | compartment | EC | gene rule | PMID
rxn23129_c: ATP:selenate adenylyltransferase | Selenate + ATP ⇌ PPi + Adenylylselenate | cytosol | 2.7.7.4 | tmo:TMO_0687 or anc:GBB76_10480 or ica:Intca_1160 or cse:Cseg_1543 or lug:FPZ22_04235 or micc:AUP74_03399 or pmob:HG718_01310 | -
rxn32752_c: Hydrogen selenide:NADP+ oxidoreductase | Selenite + 3 NADPH + 4 H+ ⇌ Selenide + 3 H2O + 3 NADP | cytosol | 1.8.1.-, 1.8.1.9 | goc:CXX93_12790 or mshg:MSG_02142 or pto:PTO0734 or ipo:Ilyop_2474 or pbs:Plabr_3906 or mhad:B586_16720 or micc:AUP74_02580 or mphl:MPHLCCUG_02876 | -
rxn27531_c: Selenide,Water Dikinase | H2O + ATP + Selenide ⇌ Selenophosphate + Phosphate + AMP + H+ | cytosol | 2.7.9.3 | micc:AUP74_00376 or pcay:FRD00_24015 | -
rxn16213_c: methaneselenol:NADP+ oxidoreductase | Methylselenic acid + 2 NADPH + 3 H+ ⇌ Methaneselenol + 2 H2O + 2 NADP | cytosol | 1.8.1.9 | goc:CXX93_12790 or mshg:MSG_02142 or pto:PTO0734 or ipo:Ilyop_2474 or pbs:Plabr_3906 or mhad:B586_16720 or micc:AUP74_02580 or mphl:MPHLCCUG_02876 | -
rxn03263_c: Selenomethionine methanethiol-lyase (deaminating) | Selenomethionine + H2O ⇌ Methaneselenol + NH3 + 2-Oxobutyrate | cytosol | 4.4.1.1, 4.4.1.11 | micc:AUP74_02846 | -
rxn03379_c: Selenocystathionine L-homocysteine-lyase (deaminating) | Selenocystathionine + H2O ⇌ NH3 + Pyruvate + Selenohomocysteine | cytosol | 4.4.1.8 | fno:Fnod_0217 | -
rxn16206_c: 5-methyltetrahydropteroyltri-L-glutamate:L-selenohomocysteine Se-methyltransferase | Selenohomocysteine + 5-Methyltetrahydropteroyltri-L-glutamate ⇌ Selenomethionine + Tetrahydropteroyltri-L-glutamate | cytosol | 2.1.1.13, 2.1.1.14 | micc:AUP74_02887 or daa:AKL17_2636 or micc:AUP74_02672 | -

Genes: micc:AUP74_02887, daa:AKL17_2636, micc:AUP74_02672, tmo:TMO_0687, anc:GBB76_10480, ica:Intca_1160, cse:Cseg_1543, lug:FPZ22_04235, micc:AUP74_03399, pmob:HG718_01310, goc:CXX93_12790, mshg:MSG_02142, pto:PTO0734, ipo:Ilyop_2474, pbs:Plabr_3906, mhad:B586_16720, micc:AUP74_02580, mphl:MPHLCCUG_02876, micc:AUP74_02846, fno:Fnod_0217, micc:AUP74_00376, pcay:FRD00_24015